C21-steroid hormone metabolism in Pachyramphus minor

Class: Lipid metabolism. Proteins placed by automatic annotation (unreviewed entries).

Member: cholesterol monooxygenase (side-chain-cleaving) (EC 1.14.15.6). Genes: Cyp11a1_1 (PACMIN_R15567, A0A7K5D7S3), Cyp11a1_0 (PACMIN_R01688, A0A7K5D8C1)
  6 reduced [adrenodoxin] + cholesterol + 3 O2 + 6 H(+) = 4-methylpentanal + pregnenolone + 6 oxidized [adrenodoxin] + 4 H2O [RHEA:35739]
